Photosynthesis > CAM/C4 photosynthesis
Helianthus annuus, MapMan bin assignment (PLAZA 5.0)

Identifier: 1.4
Parent bin: Photosynthesis
Child terms with annotated genes: Photosynthesis > CAM/C4 photosynthesis > phosphoenolpyruvate (PEP) carboxylase activity (12); Photosynthesis > CAM/C4 photosynthesis > NAD-dependent malate dehydrogenase (4)

Photosynthesis > CAM/C4 photosynthesis > phosphoenolpyruvate (PEP) carboxylase activity (12):
- HanXRQChr03g0079131
- HanXRQChr08g0214471
- HanXRQChr08g0225491
- HanXRQChr10g0304891
- HanXRQChr11g0322951
- HanXRQChr13g0388931
- HanXRQChr14g0442731
- HanXRQChr14g0455181
- HanXRQChr15g0495261
- HanXRQChr17g0560501
- HanXRQChr17g0560511
- HanXRQChr17g0568111

Photosynthesis > CAM/C4 photosynthesis > NAD-dependent malate dehydrogenase (4):
HanXRQChr03g0091431 HanXRQChr05g0138441 HanXRQChr13g0421951 HanXRQChr16g0519291
